Organism: Lonicera japonica
Source: MapMan bin assignment (PLAZA 5.0)

Genes assigned to this bin (7):
Lj1A616G6, Lj1A612G7, Lj1A609G11, Lj2A1171T14, Lj1A610T8, Lj1A608T32, Lj1A615T8

MapMan bin: Phytohormone action > gibberellin > biosynthesis > ent-copalyl diphosphate synthase
Identifier: 11.6.1.1
Parent bin: Phytohormone action > gibberellin > biosynthesis
